Organism: Candidatus Weimeria bifida. Proteins placed by automatic annotation (unreviewed entries).

Sub-pathway: D-glyceraldehyde 3-phosphate and beta-D-fructose 6-phosphate from D-ribose 5-phosphate and D-xylulose 5-phosphate (non-oxidative stage)
Step 2 of 3: transaldolase (EC 2.2.1.2). Genes: fsa (FRC54_10970, A0A6N7J3Q9)
  D-sedoheptulose 7-phosphate + D-glyceraldehyde 3-phosphate = D-erythrose 4-phosphate + beta-D-fructose 6-phosphate [RHEA:17053]

Pathway: pentose phosphate pathway (carbohydrate degradation) in Candidatus Weimeria bifida.
